Tricarboxylic acid cycle in Pigmentiphaga humi

Class: Carbohydrate metabolism. Proteins placed by automatic annotation (unreviewed entries).

Sub-pathway: isocitrate from oxaloacetate
Step 1 of 2: citrate synthase (unknown stereospecificity) (EC 2.3.3.16); citrate (Si)-synthase (EC 2.3.3.1). Genes: gltA_1 (PIGHUM_02388, A0A3P4B3V6)
  oxaloacetate + acetyl-CoA + H2O = citrate + CoA + H(+) [RHEA:16845]
Step 1 of 2: citrate synthase (unknown stereospecificity) (EC 2.3.3.16); citrate (Si)-synthase (EC 2.3.3.1); 2-methylcitrate synthase (EC 2.3.3.5). Genes: prpC_2 (PIGHUM_03324, A0A3P4B4M9)
  oxaloacetate + acetyl-CoA + H2O = citrate + CoA + H(+) [RHEA:16845]
  propanoyl-CoA + oxaloacetate + H2O = (2S,3S)-2-methylcitrate + CoA + H(+) [RHEA:23780]
Step 2 of 2: aconitate hydratase (EC 4.2.1.3). Genes: acoA_4 (PIGHUM_04364, A0A3P4BAV6)
  citrate = D-threo-isocitrate [RHEA:10336]
Step 2 of 2: aconitate hydratase (EC 4.2.1.3); 2-methylisocitrate dehydratase (EC 4.2.1.99). Genes: acnB (PIGHUM_03078, A0A3P4B5Q9)
  citrate = D-threo-isocitrate [RHEA:10336]
  (2S,3R)-3-hydroxybutane-1,2,3-tricarboxylate = 2-methyl-cis-aconitate + H2O [RHEA:17941]

Sub-pathway: succinate from succinyl-CoA (ligase route)
Step 1 of 1: succinate--CoA ligase (ADP-forming) (EC 6.2.1.5); succinate--CoA ligase (GDP-forming) (EC 6.2.1.4). Genes: sucC (PIGHUM_01337, A0A3P4B133), sucD (PIGHUM_01336, A0A3P4B293)
  succinate + ATP + CoA = succinyl-CoA + ADP + phosphate [RHEA:17661]
  GTP + succinate + CoA = succinyl-CoA + GDP + phosphate [RHEA:22120]

Sub-pathway: fumarate from succinate (eukaryal route)
Step 1 of 1: succinate dehydrogenase (EC 1.3.5.1). Genes: sdhA_1 (PIGHUM_02391, A0A3P4B342)
  a quinone + succinate = fumarate + a quinol [RHEA:40523]

Sub-pathway: (S)-malate from fumarate
Step 1 of 1: fumarate hydratase (EC 4.2.1.2). Genes: fumC (PIGHUM_03821, A0A3P4B5Z5)
  (S)-malate = fumarate + H2O [RHEA:12460]

Not placed at a step:
Other members. Genes: mmgD (PIGHUM_00076, A0A3P4AVH7), citZ_1 (PIGHUM_00432, A0A3P4AXV0), citZ_2 (PIGHUM_01902, A0A3P4B0L2), prpC1 (PIGHUM_02351, A0A3P4B1X9), sdhD (PIGHUM_02392, A0A3P4B2P1), prpC_1 (PIGHUM_02956, A0A3P4B3J7), citZ_3 (PIGHUM_03676, A0A3P4B6N8)
